Gut microbiome atlas model msp_0766: Benzoate degradation
Organism: unclassified Oscillibacter (metagenomic species pangenome msp_0766)
4 reactions.
The model file names no subsystems; reactions are grouped by the subsystem or pathway that their identifiers have in BiGG, VMH, KEGG or MetaCyc, so a group may be only a fragment of its pathway.

reaction | equation | compartment | EC | gene rule | PMID
4-Hydroxy-4-carboxymethyl-2-oxoglutarate pyruvate-lyase | 4-Carboxy-4-hydroxy-2-oxoadipate -> Pyruvate + Oxaloacetate | cytosol | 4.1.3.17 | - | -
4-Hydroxy-4-methyl-2-oxoglutarate pyruvate-lyase | 2 Pyruvate -> Parapyruvate | cytosol | 4.1.3.17 | - | -
(S)-3-Hydroxybutanoyl-CoA:NADP+ oxidoreductase | NADPH + H+ + Acetoacetyl-CoA -> NADP + (S)-3-Hydroxybutyryl-CoA | cytosol | 1.1.1.157 | - | -
Glutaconyl-1-CoA carboxy-lyase | H+ + Glutaconyl-1-CoA -> CO2 + Crotonyl-CoA | cytosol | 4.1.1.70 | - | -